EMBL GEMs Pseudooceanicola nitratireducens DSM 29619: Glycolysis / Gluconeogenesis
Organism: Pseudooceanicola nitratireducens DSM 29619
14 reactions and 18 genes.
The model file names no subsystems; reactions are grouped by the subsystem or pathway that their identifiers have in BiGG, VMH, KEGG or MetaCyc, so a group may be only a fragment of its pathway.

- D-Glycerate 2-phosphate ⇌ H2O + Phosphoenolpyruvate in the cytosol. Enolase (EC 4.2.1.11), encoded by WP_093453903.1.
- ADP + H+ + Phosphoenolpyruvate → ATP + Pyruvate in the cytosol. Pyruvate kinase (EC 2.7.1.40), encoded by WP_093450027.1 or WP_093451700.1.
- D-Fructose 1,6-bisphosphate ⇌ Dihydroxyacetone phosphate + Glyceraldehyde 3-phosphate in the cytosol. Fructose-bisphosphate aldolase (EC 4.1.2.13), encoded by WP_093451625.1.
- Dihydroxyacetone phosphate ⇌ Glyceraldehyde 3-phosphate in the cytosol. Triose-phosphate isomerase (EC 5.3.1.1), encoded by WP_093447901.1 or WP_093451629.1.
- D-Fructose 6-phosphate ⇌ Dihydroxyacetone + Glyceraldehyde 3-phosphate in the cytosol. Fructose 6-phosphate aldolase (EC 4.1.2), encoded by WP_093450675.1.
- Glyceraldehyde 3-phosphate + Nicotinamide adenine dinucleotide + Phosphate ⇌ 3-Phospho-D-glyceroyl phosphate + H+ + Nicotinamide adenine dinucleotide - reduced in the cytosol. Glyceraldehyde-3-phosphate dehydrogenase (EC 1.2.1.59), encoded by WP_093448020.1 or gap [WP_093448023_1].
- 3-Phospho-D-glyceroyl phosphate + H+ + Nicotinamide adenine dinucleotide phosphate - reduced → Glyceraldehyde 3-phosphate + Nicotinamide adenine dinucleotide phosphate + Phosphate in the cytosol. Glyceraldehyde-3-phosphate dehydrogenase (NAD(P)+) (phosphorylating) (EC 1.2.1.59), encoded by gap [WP_093448023_1].
- 3-Phospho-D-glycerate + ATP ⇌ 3-Phospho-D-glyceroyl phosphate + ADP in the cytosol. Phosphoglycerate kinase (EC 2.7.2.3), encoded by WP_093451629.1.
- D-Fructose 1,6-bisphosphate + H2O → D-Fructose 6-phosphate + Phosphate in the cytosol. Fructose-bisphosphatase (EC 3.1.3.11), encoded by WP_093449838.1.
- Beta D glucose 6 phosphate ⇌ D-Fructose 6-phosphate in the cytosol. Glucose 6 phosphate isomerase (EC 5.3.1.9), no gene assigned.
- D-Glucose 6-phosphate ⇌ D-Fructose 6-phosphate in the cytosol. Glucose-6-phosphate isomerase (EC 5.3.1.9), encoded by WP_093453912.1.
- ATP + D-Glucose → ADP + D-Glucose 6-phosphate + H+ in the cytosol. Hexokinase (D-glucose:ATP) (EC 2.7.1.2), encoded by WP_093448166.1 or WP_093450688.1 or WP_093451814.1 or WP_093454597.1.
- GTP + Oxaloacetate → CO2 + GDP + Phosphoenolpyruvate in the cytosol. PEPCK re (EC 4.1.1.32), encoded by HF934_RS03120 [WP_093450281_1].
- D-Glycerate 2-phosphate ⇌ 3-Phospho-D-glycerate in the cytosol. Phosphoglycerate mutase (EC 5.4.2.12), encoded by WP_093445839.1 or HF934_RS11845 [WP_093447726_1].

Genes: WP_093453903.1, WP_093450675.1, WP_093451625.1, WP_093449838.1, WP_093448020.1, gap, WP_093448166.1, WP_093450688.1, WP_093451814.1, WP_093454597.1, HF934_RS03120, WP_093453912.1, WP_093451629.1, WP_093445839.1, HF934_RS11845, WP_093450027.1, WP_093451700.1, WP_093447901.1